Glycolysis / Gluconeogenesis in Chitinimonas taiwanensis DSM 18899
Subsystem of EMBL GEMs Chitinimonas taiwanensis DSM 18899, a genome-scale metabolic model of Chitinimonas taiwanensis DSM 18899. It holds 20 reactions and 25 genes.
The model file names no subsystems; reactions are grouped by the subsystem or pathway that their identifiers have in BiGG, VMH, KEGG or MetaCyc, so a group may be only a fragment of its pathway.

1. Enolase, EC 4.2.1.11
   D-Glycerate 2-phosphate <-> H2O + Phosphoenolpyruvate  (cytosol)
   Genes: WP_072428934.1

2. Pyruvate kinase, EC 2.7.1.40
   ADP + H+ + Phosphoenolpyruvate -> ATP + Pyruvate  (cytosol)
   Genes: WP_072428620.1 or WP_072429162.1

3. Pyruvate dehydrogenase, EC 2.3.1.12
   CoA + NAD+ + Pyruvate -> Acetyl-CoA + CO2 + NADH  (cytosol)
   Genes: (WP_072428054.1 and WP_072429167.1 and WP_072429168.1) or (WP_072429166.1 and WP_072429167.1 and WP_072429168.1)

4. Pyruvate-ferredoxin oxidoreductase, EC 1.2.7.1, 1.2.7.11
   CoA + Pyruvate + 2 Oxidized ferredoxin -> Acetyl-CoA + CO2 + H+ + 2 Reduced ferredoxin  (cytosol)

5. Phosphoenolpyruvate synthase, EC 2.7.9.2
   ATP + H2O + Pyruvate -> AMP + 2 H+ + Phosphoenolpyruvate + Phosphate  (cytosol)
   Genes: WP_072428931.1

6. Fructose-bisphosphate aldolase, EC 4.1.2.13
   D-Fructose 1,6-bisphosphate <-> Dihydroxyacetone phosphate + Glyceraldehyde 3-phosphate  (cytosol)
   Genes: WP_072426900.1

7. Triose-phosphate isomerase, EC 5.3.1.1
   Dihydroxyacetone phosphate <-> Glyceraldehyde 3-phosphate  (cytosol)
   Genes: WP_072428168.1

8. Glyceraldehyde-3-phosphate dehydrogenase, EC 1.2.1.59
   Glyceraldehyde 3-phosphate + NAD+ + Phosphate <-> 3-Phospho-D-glyceroyl phosphate + H+ + NADH  (cytosol)
   Genes: WP_072429186.1

9. Phosphoglycerate kinase, EC 2.7.2.3
   3-Phospho-D-glycerate + ATP <-> 3-Phospho-D-glyceroyl phosphate + ADP  (cytosol)
   Genes: WP_072426898.1

10. Fructose-bisphosphatase, EC 3.1.3.11
   D-Fructose 1,6-bisphosphate + H2O -> D-Fructose 6-phosphate + Phosphate  (cytosol)
   Genes: WP_072429451.1

11. Glucose 6 phosphate isomerase, EC 5.3.1.9
   Beta D glucose 6 phosphate <-> D-Fructose 6-phosphate  (cytosol)
   Genes: WP_072429170.1

12. Glucose-6-phosphate isomerase, EC 5.3.1.9
   D-Glucose 6-phosphate <-> D-Fructose 6-phosphate  (cytosol)
   Genes: WP_072429170.1

13. Hexokinase (D-glucose:ATP), EC 2.7.1.2
   ATP + D-Glucose -> ADP + D-Glucose 6-phosphate + H+  (cytosol)
   Genes: WP_072429172.1

14. PEPCK re, EC 4.1.1.32
   GTP + Oxaloacetate -> CO2 + GDP + Phosphoenolpyruvate  (cytosol)
   Genes: WP_072427859.1

15. Phosphoglycerate mutase, EC 5.4.2.12
   D-Glycerate 2-phosphate <-> 3-Phospho-D-glycerate  (cytosol)
   Genes: WP_072427387.1 or WP_072429749.1 or WP_072430097.1 or WP_084658306.1

16. 1,4-alpha-glucan branching enzyme (glycogen -> bglycogen), EC 2.4.1.18
   Glycogen -> Branching glycogen  (cytosol)
   Genes: WP_072429232.1

17. Glycogen debranching enzyme (bglycogen -> glycogen), EC 2.4.1.18
   Branching glycogen -> Glycogen  (cytosol)
   Genes: WP_072429233.1

18. Glycogen phosphorylase
   Glycogen + Phosphate -> D-Glucose 1-phosphate  (cytosol)

19. Glucose-1-phosphate adenylyltransferase, EC 2.7.7.27
   ATP + D-Glucose 1-phosphate + H+ -> ADPglucose + Diphosphate  (cytosol)
   Genes: WP_072427741.1

20. Glycogen synthase (ADPGlc), EC 2.4.1.21
   ADPglucose -> ADP + Glycogen + H+  (cytosol)
   Genes: WP_072427262.1 or WP_072427742.1

Genes: WP_072428934.1, WP_072426900.1, WP_072429451.1, WP_072429170.1, WP_072429186.1, WP_072429232.1, WP_072427262.1, WP_072427742.1, WP_072429233.1, WP_072427741.1, WP_072429172.1, WP_072428054.1, WP_072429167.1, WP_072429168.1, WP_072429166.1, WP_072427859.1, WP_072426898.1, WP_072427387.1, WP_072429749.1, WP_072430097.1, WP_084658306.1, WP_072428931.1, WP_072428620.1, WP_072429162.1, WP_072428168.1